beta-Alanine metabolism - Lucilia cuprina (Australian sheep blowfly)
KEGG pathway lcq00410
Organism: Lucilia cuprina (Australian sheep blowfly) (Eukaryotes > Animals > Insects > Diptera)
The steps and any description are KEGG's general ones. This genome's genes are matched to them by orthology.
Class: Metabolism > Metabolism of other amino acids

[Malonate semialdehyde pathway, propanoyl-CoA => acetyl-CoA (module M00013, complete in this genome)]
1) Propanoyl-CoA <=> Propenoyl-CoA. Electron-transferring flavoprotein + Propanoyl-CoA <=> Reduced electron-transferring flavoprotein + Propenoyl-CoA (R04432, EC 1.3.8.1). Catalysed by butyryl-CoA dehydrogenase: Arc42 (111681801). Alternatively: Propanoyl-CoA + Oxygen <=> Propenoyl-CoA + Hydrogen peroxide (R12356, EC 1.3.3.6). Catalysed by acyl-CoA oxidase: 111674996, Acox57D-d (111683173), 111683174, 111686122, Acox3 (111679563), 111681952, ACOX1 (111681955).
2) Propenoyl-CoA <=> 3-Hydroxypropionyl-CoA. 3-Hydroxypropionyl-CoA <=> Propenoyl-CoA + H2O (R03045, EC 4.2.1.17). Catalysed by enoyl-CoA hydratase: 111680300, 111680306; enoyl-CoA hydratase / long-chain 3-hydroxyacyl-CoA dehydrogenase: Mtpalpha (111679665).
3) 3-Hydroxypropionyl-CoA <=> 3-Hydroxypropanoate. 3-Hydroxypropanoate + CoA <=> 3-Hydroxypropionyl-CoA + H2O (R03158, EC 3.1.2.4). Catalysed by 3-hydroxyisobutyryl-CoA hydrolase: Hibch (111687855).
4) 3-Hydroxypropanoate <=> 3-Oxopropanoate. 3-Hydroxypropanoate + NAD+ <=> 3-Oxopropanoate + NADH + H+ (R01608, EC 1.1.1.59). Catalysed by 3-hydroxyisobutyrate/3-hydroxypropionate dehydrogenase: 111682074.
5) 3-Oxopropanoate => Acetyl-CoA. 3-Oxopropanoate + CoA + NAD+ <=> Acetyl-CoA + CO2 + NADH + H+ (R00705, EC 1.2.1.18, 1.2.1.27). Catalysed by malonate-semialdehyde dehydrogenase (acetylating) / methylmalonate-semialdehyde dehydrogenase: 111689818. Alternatively: 3-Oxopropanoate + CoA + NADP+ <=> Acetyl-CoA + CO2 + NADPH + H+ (R00706, EC 1.2.1.18). Catalysed by malonate-semialdehyde dehydrogenase (acetylating) / methylmalonate-semialdehyde dehydrogenase: 111689818.

[Pyrimidine degradation, uracil => beta-alanine, thymine => 3-aminoisobutanoate (module M00046, complete in this genome)]
1) Uracil <=> 5,6-Dihydrouracil. 5,6-Dihydrouracil + NADP+ <=> Uracil + NADPH + H+ (R00978, EC 1.3.1.2). Catalysed by dihydropyrimidine dehydrogenase (NADP+): su(r) (111674770).
2) 5,6-Dihydrouracil <=> 3-Ureidopropionate. 5,6-Dihydrouracil + H2O <=> 3-Ureidopropionate (R02269, EC 3.5.2.2). Catalysed by dihydropyrimidinase: 111682893, 111682894.
3) 3-Ureidopropionate <=> beta-Alanine. 3-Ureidopropionate + H2O <=> beta-Alanine + CO2 + Ammonia (R00905, EC 3.5.1.6). Catalysed by beta-ureidopropionase: 111680819.
4) New starting compound: Thymine => (R)-5,6-Dihydrothymine. (R)-5,6-Dihydrothymine + NADP+ <=> Thymine + NADPH + H+ (R01415, EC 1.3.1.2). Catalysed by dihydropyrimidine dehydrogenase (NADP+): su(r).
5) (R)-5,6-Dihydrothymine => (R)-3-Ureidoisobutyrate. (R)-5,6-Dihydrothymine + H2O <=> (R)-3-Ureidoisobutyrate (R03055, EC 3.5.2.2). Catalysed by dihydropyrimidinase: 111682893, 111682894.
6) (R)-3-Ureidoisobutyrate => (R)-3-Amino-2-methylpropanoate. (R)-3-Ureidoisobutyrate + H2O <=> (R)-3-Amino-2-methylpropanoate + CO2 + Ammonia (R04666, EC 3.5.1.6). Catalysed by beta-ureidopropionase: 111680819.

[Further reactions]
- beta-Alanine <=> 3-Oxopropanoate. beta-Alanine + 2-Oxoglutarate <=> 3-Oxopropanoate + L-Glutamate (R00908, EC 2.6.1.19). Catalysed by 4-aminobutyrate aminotransferase / (S)-3-amino-2-methylpropionate transaminase: Gabat (111684398).
- Carnosine => beta-Alanine + L-Histidine. Carnosine + H2O <=> beta-Alanine + L-Histidine (R01166, EC 3.4.13.18). Catalysed by cytosolic nonspecific dipeptidase: 111678523, 111685089, 111683225.
- L-Aspartate => beta-Alanine. L-Aspartate <=> beta-Alanine + CO2 (R00489, EC 4.1.1.11, 4.1.1.15). Catalysed by glutamate decarboxylase: Gad1 (111683310); sulfinoalanine decarboxylase / aspartate 1-decarboxylase: black (111683412), 111677891.
- Spermine => Spermidine + 3-Aminopropanal. Spermine + Oxygen + H2O <=> Spermidine + 3-Aminopropanal + Hydrogen peroxide (R09076, EC 1.5.3.16). Catalysed by spermine oxidase: 111690813.
- 3-Aminopropanal => beta-Alanine. 3-Aminopropanal + NAD+ + H2O <=> beta-Alanine + NADH + H+ (R00904, EC 1.2.1.3). Catalysed by aldehyde dehydrogenase (NAD+): Aldh (111678314), 111690156; aldehyde dehydrogenase family 7 member A1: Aldh7A1 (111687514).
- 4-Aminobutyraldehyde => 4-Aminobutanoate. 4-Aminobutyraldehyde + NAD+ + H2O <=> 4-Aminobutanoate + NADH + H+ (R02549, EC 1.2.1.3). Catalysed by aldehyde dehydrogenase (NAD+): Aldh, 111690156; aldehyde dehydrogenase family 7 member A1: Aldh7A1.

[Compounds on the reference map, across all species]
Acetyl-CoA; L-Aspartate; Malonyl-CoA; beta-Alanine; Propanoyl-CoA; Uracil; L-Histidine; 3-Oxopropanoate; Spermidine; 4-Aminobutanoate; Malonate; Carnosine; 5,6-Dihydrouracil; 4-Aminobutyraldehyde; Spermine; Propynoate; Pantothenate; Propenoyl-CoA; 1,3-Diaminopropane; 3-Hydroxypropanoate; N-Acetyl-beta-alanine; beta-Alanyl-N(pi)-methyl-L-histidine; beta-Alanyl-CoA; 3-Ureidopropionate; D-4'-Phosphopantothenate; Quinolinate; beta-Alanyl-L-arginine; beta-Alanyl-L-lysine; 3-Aminopropanal; 3-Hydroxypropionyl-CoA; beta-Nitropropanoate; 3-Aminopropiononitrile

[Modules complete in this genome]
- Pyrimidine degradation, uracil => beta-alanine, thymine => 3-aminoisobutanoate (M00046)
- Malonate semialdehyde pathway, propanoyl-CoA => acetyl-CoA (M00013)

[Related pathways]
- Fatty acid biosynthesis; Pyrimidine metabolism; Alanine, aspartate and glutamate metabolism; Arginine and proline metabolism; Propanoate metabolism; Pantothenate and CoA biosynthesis
